Organism: Aquilegia oxysepala
Source: MapMan bin assignment (PLAZA 5.0)

I (2):
Aqoxy1G01749, Aqoxy5G04239

II (2):
Aqoxy6G00564 Aqoxy7G04090

III (2):
Aqoxy1G02009, Aqoxy5G03922

MapMan bin: Lipid metabolism > fatty acid biosynthesis > plastidial fatty acid synthase (ptFAS) system > ketoacyl-ACP synthase (ptKAS) activities
Identifier: 5.1.4.2
Parent bin: Lipid metabolism > fatty acid biosynthesis > plastidial fatty acid synthase (ptFAS) system
Child terms with annotated genes: Lipid metabolism > fatty acid biosynthesis > plastidial fatty acid synthase (ptFAS) system > ketoacyl-ACP synthase (ptKAS) activities > ketoacyl-ACP synthase I (2); Lipid metabolism > fatty acid biosynthesis > plastidial fatty acid synthase (ptFAS) system > ketoacyl-ACP synthase (ptKAS) activities > ketoacyl-ACP synthase II (2); Lipid metabolism > fatty acid biosynthesis > plastidial fatty acid synthase (ptFAS) system > ketoacyl-ACP synthase (ptKAS) activities > ketoacyl-ACP synthase III (2)
